Pathway: ABC transporters - Methylophaga frappieri
KEGG pathway mec02010
Organism: Methylophaga frappieri (Prokaryotes > Bacteria > other Gammaproteobacteria > Methylophaga)
Projected from a reference pathway through KEGG orthologs, so not all of it need apply to this organism.
Only part of this genome's gene assignments is listed here.
Class: Environmental Information Processing > Membrane transport

[Interactions and regulation (reference wiring, genes placed by orthology)]
- Orthophosphate is linked to the complex of Q7C_1812 [pstB]/Q7C_2241 [pstB] + Q7C_2242 [pstA] + Q7C_1814 [pstC] (relation type not given).
- Lipopolysaccharide is linked to the complex of Q7C_2296 [wzt] + Q7C_2295 [wzm] (relation type not given).
- Fe3+ is linked to the complex of Q7C_1331 [afuC] + Q7C_1330 [afuB] + Q7C_1329 [afuA] (relation type not given).
- Molybdate is linked to the complex of Q7C_1592 [modC] + Q7C_1591 [modB] + Q7C_1590 [modA] (relation type not given).
- Lipoprotein is linked to the complex of Q7C_1285 [lolD] + Q7C_1284 [lolC_E_F] (relation type not given).
- Lipopolysaccharide is linked to the complex of Q7C_1507 [lptB] + Q7C_2503 [lptG] + Q7C_2502 [lptF] (relation type not given).
- Urea is linked to the complex of Q7C_1881 [urtE] + Q7C_1882 [urtD] + Q7C_1883 [urtC] + Q7C_1884 [urtB] + Q7C_1885 [urtA] (relation type not given).
- Phospholipid is linked to the complex of Q7C_1646 [mlaF] + Q7C_1645 [mlaE] + Q7C_1643 [mlaC] + Q7C_1644 [mlaD] + Q7C_1642 [mlaB] (relation type not given).

[Genes]
- Q7C_1331: Ferric iron ABC transporter, ATP-binding protein [K02010; EC 7.2.2.7]
- Q7C_1330: iron(III) transport system permease protein [K02011]
- Q7C_1329: iron(III) transport system substrate-binding protein [K02012]
- Q7C_1592: Molybdenum transport ATP-binding protein ModC [K02017; EC 7.3.2.5]
- Q7C_1591: molybdate transport system permease protein [K02018]
- Q7C_1590: molybdate transport system substrate-binding protein [K02020]
- Q7C_1812: Phosphate transport ATP-binding protein PstB [K02036; EC 7.3.2.1]
- Q7C_2241: Phosphate transport ATP-binding protein PstB [K02036; EC 7.3.2.1]
- Q7C_1814: Phosphate transport system permease protein PstC [K02037]
- Q7C_2242: Phosphate transport system permease protein PstA [K02038]
- Q7C_1646: phospholipid/cholesterol/gamma-HCH transport system ATP-binding protein [K02065]
- Q7C_1645: phospholipid/cholesterol/gamma-HCH transport system permease protein [K02066]
- Q7C_1644: phospholipid/cholesterol/gamma-HCH transport system substrate-binding protein [K02067]
- Q7C_1507: Lipopolysaccharide ABC transporter, ATP-binding protein LptB [K06861; EC 7.5.2.5]
- Q7C_2502: lipopolysaccharide export system permease protein [K07091]
- Q7C_1642: phospholipid transport system transporter-binding protein [K07122]
- Q7C_1643: phospholipid transport system substrate-binding protein [K07323]
- Q7C_2295: homopolymeric O-antigen transport system permease protein [K09690]
- Q7C_2296: ATP binding component of ABC-transporter [K09691; EC 7.5.2.14]
- Q7C_1284: lipoprotein-releasing system permease protein [K09808]
- Q7C_1285: lipoprotein-releasing system ATP-binding protein [K09810; EC 7.6.2.-]
- Q7C_609: cell division transport system permease protein [K09811]
- Q7C_608: cell division transport system ATP-binding protein [K09812]
- Q7C_2582: ATP-binding cassette, subfamily B, bacterial HlyB/CyaB [K11004]
- Q7C_1290: Lipid A export ATP-binding\/permease protein MsbA [K11085; EC 7.5.2.6]
- Q7C_2503: lipopolysaccharide export system permease protein [K11720]
- Q7C_1885: urea transport system substrate-binding protein [K11959]
- Q7C_1884: urea transport system permease protein [K11960]
- Q7C_1883: urea transport system permease protein [K11961]
- Q7C_1882: urea transport system ATP-binding protein [K11962]
- Q7C_1881: urea transport system ATP-binding protein [K11963]
- Q7C_2289: ATP-binding cassette, subfamily C, type I secretion system permease/ATPase [K12536]
- Q7C_704: ATP-binding cassette, subfamily C, bacterial LapB [K12541]
- Q7C_383: ATP-binding cassette, subfamily B, bacterial IrtA/YbtP [K14698; EC 7.-.-.-]
- Q7C_382: ATP-binding cassette, subfamily B, bacterial IrtB/YbtQ [K14699; EC 7.-.-.-]
